One subsystem of AGORA2 Slackia piriformis YIT 12062, a genome-scale metabolic model of Slackia piriformis YIT 12062, version 2.01: 16 reactions and 14 genes.

1. Aldehyde Dehydrogenase (Acetaldehyde, NAD), EC 1.2.1.3, 1.2.1.5
   Acetaldehyde + H2O + NAD+ -> Acetate + 2 H+ + NADH  (cytosol)
   Genes: g.27488.CDS.205

2. Acetyl Coenzyme A Synthetase, EC 6.2.1.1
   Acetate + ATP + CoA -> Acetyl-CoA + AMP + Diphosphate  (cytosol)
   Genes: g.27488.CDS.966

3. Enolase, EC 4.2.1.11
   D-Glycerate 2-phosphate <-> H2O + Phosphoenolpyruvate  (cytosol)
   Genes: 742818.3.123_3.peg

4. Fructose-Bisphosphate Aldolase, EC 4.1.2.13
   D-Fructose 1,6-bisphosphate <-> Dihydroxyacetone phosphate + Glyceraldehyde 3-phosphate  (cytosol)
   Genes: 742818.3.107_6.peg

5. Triose-Phosphate Isomerase, EC 5.3.1.1
   Dihydroxyacetone phosphate <-> Glyceraldehyde 3-phosphate  (cytosol)
   Genes: 742818.3.756_45.peg

6. Glyceraldehyde-3-Phosphate Dehydrogenase, EC 1.2.1.12, 1.2.1.59
   Glyceraldehyde 3-phosphate + NAD+ + phosphate <-> 3-Phospho-D-glyceroyl phosphate + H+ + NADH  (cytosol)
   Genes: 742818.3.753_11.peg

7. Phosphoglycerate Kinase, EC 2.7.2.3
   3-Phospho-D-glycerate + ATP <-> 3-Phospho-D-glyceroyl phosphate + ADP  (cytosol)
   Genes: 742818.3.755_30.peg

8. Fructose-Bisphosphatase, EC 3.1.3.11
   D-Fructose 1,6-bisphosphate + H2O -> D-Fructose 6-phosphate + phosphate  (cytosol)
   Genes: 742818.3.351_9.peg

9. beta-D-Glucose 6-phosphate ketol-isomerase, EC 5.3.1.9
   beta-D-glucose 6-phosphate <-> D-Fructose 6-phosphate  (cytosol)
   Genes: g.27488.CDS.1101

10. Glucose-6-Phosphate Isomerase, EC 5.3.1.9
   D-Glucose 6-phosphate <-> D-Fructose 6-phosphate  (cytosol)
   Genes: 742818.3.1794_27.peg

11. L-Lactate Dehydrogenase, EC 1.1.1.27
   L-lactate + NAD+ <-> H+ + NADH + Pyruvate  (cytosol)
   Genes: (g.27488.CDS.367 or g.27488.CDS.857) or (g.27488.CDS.367 or g.27488.CDS.857)

12. Pyruvate,phosphate dikinase., EC 2.7.9.1
   ATP + phosphate + Pyruvate -> AMP + H+ + Phosphoenolpyruvate + Diphosphate  (cytosol)
   Genes: g.27488.CDS.47

13. Phosphoglycerate Mutase, EC 5.4.2.1, 5.4.2.11, 5.4.2.12
   D-Glycerate 2-phosphate <-> 3-Phospho-D-glycerate  (cytosol)
   Genes: 742818.3.peg.757

14. Phosphoglucomutase, EC 5.4.2.2, 5.4.2.5, 5.4.2.8
   D-Glucose 1-phosphate <-> D-Glucose 6-phosphate  (cytosol)

15. alpha-D-Glucose 6-phosphate ketol-isomerase, EC 5.3.1.9
   D-Glucose 6-phosphate <-> beta-D-glucose 6-phosphate  (cytosol)
   Genes: g.27488.CDS.1101

16. D-Glyceraldehyde:NAD+ Oxidoreductase Ec:1.2.1.3
   D-Glyceraldehyde + H2O + NAD+ <-> D-glycerate + 2 H+ + NADH  (cytosol)
   Genes: g.27488.CDS.205

Subsystem: Glycolysis/gluconeogenesis